Ubiquinone biosynthesis in Pygoscelis adeliae

Class: Cofactor biosynthesis. Proteins placed by automatic annotation (unreviewed entries).

Member: 4-hydroxybenzoate polyprenyltransferase (EC 2.5.1.39). Genes: AS28_08729 (A0A093NUR1)
  all-trans-decaprenyl diphosphate + 4-hydroxybenzoate = 4-hydroxy-3-(all-trans-decaprenyl)benzoate + diphosphate [RHEA:44564]
  menadiol + (2E,6E,10E)-geranylgeranyl diphosphate = menaquinol-4 + diphosphate [RHEA:74083]
Other members. Genes: AS28_09401 (A0A093N9U9), AS28_00128 (A0A093ND22)
